# Amino acid metabolism > amino acid racemization > PLP-dependent serine racemase

Organism: Durio zibethinus
Source: MapMan bin assignment (PLAZA 5.0)

Genes assigned to this bin (1):
- Duzib084G0785

Identifier: 4.3.1
Parent bin: Amino acid metabolism > amino acid racemization
